Phenylpropanoid biosynthesis, initial reactions

Organism: Aegilops tauschii
Source: Plant Reactome R-ATA-1119582; GO: coumarin biosynthetic process (GO:0009805)

Inferred computationally, by protein orthology, from the curated rice pathway; names of forms and residue numbers follow that pathway's proteins.

Part of: Secondary metabolism

Steps in order:

Step 1: Phenylalanine ammonia-lyase
Inputs: L-Phe
Outputs: NH3 + trans-cinnamate
Location: cytosol
Enzyme or catalyst: phenylalanine ammonia-lyase, phenylalanine ammonia-lyase activity (EC 4.3.1.24)
Where:
  L-Phe = L-phenylalanine zwitterion
  trans-cinnamate = trans-cinnamic acid
  phenylalanine ammonia-lyase = any of Homologues of phenylalanine ammonia-lyase (LOC_OS04G43800.1), Homologues of phenylalanine ammonia-lyase (LOC_OS02G41630.1), LOC109764464
  Homologues of phenylalanine ammonia-lyase (LOC_OS04G43800.1) = any of AET1Gv20256300, AET2Gv20412700, LOC109758784, LOC109750207, LOC109736056, AET2Gv20449500, AET2Gv20850800, LOC109758790, AET2Gv20412400, LOC109767405, AET2Gv20850900, LOC109758772
  Homologues of phenylalanine ammonia-lyase (LOC_OS02G41630.1) = any of LOC109786255, LOC109782978, LOC109764465
Follows, from another pathway: aromatic amino acid transferase (in Phenylalanine biosynthesis I)
Leads to: step 2

Step 2: Trans-cinnamate 4-monooxygenase
Inputs: trans-cinnamate + O2 + NADPH + H+
Outputs: H2O + NADP+ + 4-coumarate
Location: cytosol
Enzyme or catalyst: Homologues of cytochrome P450 (LOC_OS05G25640.1), trans-cinnamate 4-monooxygenase activity (EC 1.14.14.91)
Where:
  4-coumarate = trans-4-coumaric acid
  Homologues of cytochrome P450 (LOC_OS05G25640.1) = any of LOC109762639, LOC109777191

Participating genes (18): AET1Gv20256300, AET2Gv20412400, AET2Gv20412700, AET2Gv20449500, AET2Gv20850800, AET2Gv20850900, LOC109736056, LOC109750207, LOC109758772, LOC109758784, LOC109758790, LOC109762639, LOC109764464, LOC109764465, LOC109767405, LOC109777191, LOC109782978, LOC109786255